EMBL GEMs Kineosphaera limosa NBRC 100340: Glutamate metabolism
Organism: Kineosphaera limosa NBRC 100340
4 reactions and 8 genes.
The model file names no subsystems; reactions are grouped by the subsystem or pathway that their identifiers have in BiGG, VMH, KEGG or MetaCyc, so a group may be only a fragment of its pathway.

1. Glutaminase, EC 6.3.5.5
   L-Glutamine + H2O => L-Glutamate + Ammonium  (cytosol)
   Genes: WP_006592861.1 or WP_006592862.1

2. Glutamate dehydrogenase  NAD, EC 1.4.1.4
   L-Glutamate + H2O + NAD+ => 2-Oxoglutarate + H+ + NADH + Ammonium  (cytosol)
   Genes: WP_006593730.1

3. Glutamate dehydrogenase (NADP), EC 1.4.1.4
   L-Glutamate + H2O + NADP+ <=> 2-Oxoglutarate + H+ + NADPH + Ammonium  (cytosol)
   Genes: WP_006594845.1

4. Glutamate synthase (NADPH), EC 1.4.1.13
   2-Oxoglutarate + L-Glutamine + H+ + NADPH => 2 L-Glutamate + NADP+  (cytosol)
   Genes: (WP_006590929.1 and WP_006590930.1) or (WP_006592586.1 and WP_006593099.1)